Fatty acid biosynthesis - Providencia manganoxydans
KEGG pathway pmag00061
Organism: Providencia manganoxydans (Prokaryotes > Bacteria > Enterobacteria > Providencia)
Derived from the reference map by orthology, which does not show that the pathway is active here.
Only part of this genome's gene assignments is listed here.
Class: Metabolism > Lipid metabolism

Fatty acid biosynthesis, elongation (module M00083, complete in this genome):
(1) Acetyl-[acyl-carrier protein] + Malonyl-[acyl-carrier protein] => Acetoacetyl-[acp]. Acetyl-[acyl-carrier protein] + Malonyl-[acyl-carrier protein] <=> Acetoacetyl-[acp] + CO2 + Acyl-carrier protein (R04355, EC 2.3.1.179, 2.3.1.41). Catalysed by 3-oxoacyl-[acyl-carrier-protein] synthase I: fabB (JI723_07840); 3-oxoacyl-[acyl-carrier-protein] synthase II: fabF (JI723_08800).
(2) Acetoacetyl-[acp] <=> (3R)-3-Hydroxybutanoyl-[acyl-carrier protein]. Reaction R04533.
(3) (3R)-3-Hydroxybutanoyl-[acyl-carrier protein] <=> But-2-enoyl-[acyl-carrier protein]. (3R)-3-Hydroxybutanoyl-[acyl-carrier protein] <=> But-2-enoyl-[acyl-carrier protein] + H2O (R04428, EC 4.2.1.59). Catalysed by 3-hydroxyacyl-[acyl-carrier protein] dehydratase / trans-2-decenoyl-[acyl-carrier protein] isomerase: fabA (JI723_13570); 3-hydroxyacyl-[acyl-carrier-protein] dehydratase: fabZ (JI723_15695).
(4) But-2-enoyl-[acyl-carrier protein] <=> Butyryl-[acp]. Butyryl-[acp] + NAD+ <=> But-2-enoyl-[acyl-carrier protein] + NADH + H+ (R04429, EC 1.3.1.9). Catalysed by enoyl-[acyl-carrier protein] reductase I: fabI (JI723_11565). Alternatively: Butyryl-[acp] + NADP+ <=> But-2-enoyl-[acyl-carrier protein] + NADPH + H+ (R04430, EC 1.3.1.10). Catalysed by enoyl-[acyl-carrier protein] reductase I: fabI.
(5) Butyryl-[acp] + Malonyl-[acyl-carrier protein] => 3-Oxohexanoyl-[acp]. Butyryl-[acp] + Malonyl-[acyl-carrier protein] <=> 3-Oxohexanoyl-[acp] + CO2 + Acyl-carrier protein (R04952, EC 2.3.1.179, 2.3.1.41). Catalysed by 3-oxoacyl-[acyl-carrier-protein] synthase I: fabB; 3-oxoacyl-[acyl-carrier-protein] synthase II: fabF.
(6) 3-Oxohexanoyl-[acp] <=> (3R)-3-Hydroxyhexanoyl-[acyl-carrier protein]. Reaction R04953.
(7) (3R)-3-Hydroxyhexanoyl-[acyl-carrier protein] <=> trans-Hex-2-enoyl-[acp]. (3R)-3-Hydroxyhexanoyl-[acyl-carrier protein] <=> trans-Hex-2-enoyl-[acp] + H2O (R04954, EC 4.2.1.59). Catalysed by 3-hydroxyacyl-[acyl-carrier protein] dehydratase / trans-2-decenoyl-[acyl-carrier protein] isomerase: fabA; 3-hydroxyacyl-[acyl-carrier-protein] dehydratase: fabZ.
(8) trans-Hex-2-enoyl-[acp] <=> Hexanoyl-[acp]. Hexanoyl-[acp] + NAD+ <=> trans-Hex-2-enoyl-[acp] + NADH + H+ (R04955, EC 1.3.1.9). Catalysed by enoyl-[acyl-carrier protein] reductase I: fabI. Alternatively: Hexanoyl-[acp] + NADP+ <=> trans-Hex-2-enoyl-[acp] + NADPH + H+ (R04956, EC 1.3.1.10). Catalysed by enoyl-[acyl-carrier protein] reductase I: fabI.
(9) Hexanoyl-[acp] + Malonyl-[acyl-carrier protein] => 3-Oxooctanoyl-[acp]. Hexanoyl-[acp] + Malonyl-[acyl-carrier protein] <=> 3-Oxooctanoyl-[acp] + CO2 + Acyl-carrier protein (R04957, EC 2.3.1.179, 2.3.1.41). Catalysed by 3-oxoacyl-[acyl-carrier-protein] synthase I: fabB; 3-oxoacyl-[acyl-carrier-protein] synthase II: fabF.
(10) 3-Oxooctanoyl-[acp] <=> (3R)-3-Hydroxyoctanoyl-[acyl-carrier protein]. Reaction R04536.
(11) (3R)-3-Hydroxyoctanoyl-[acyl-carrier protein] <=> trans-Oct-2-enoyl-[acp]. (3R)-3-Hydroxyoctanoyl-[acyl-carrier protein] <=> trans-Oct-2-enoyl-[acp] + H2O (R04537, EC 4.2.1.59). Catalysed by 3-hydroxyacyl-[acyl-carrier protein] dehydratase / trans-2-decenoyl-[acyl-carrier protein] isomerase: fabA; 3-hydroxyacyl-[acyl-carrier-protein] dehydratase: fabZ.
(12) trans-Oct-2-enoyl-[acp] <=> Octanoyl-[acp]. Octanoyl-[acp] + NAD+ <=> trans-Oct-2-enoyl-[acp] + NADH + H+ (R04958, EC 1.3.1.9). Catalysed by enoyl-[acyl-carrier protein] reductase I: fabI. Alternatively: Octanoyl-[acp] + NADP+ <=> trans-Oct-2-enoyl-[acp] + NADPH + H+ (R04959, EC 1.3.1.10). Catalysed by enoyl-[acyl-carrier protein] reductase I: fabI.
(13) Octanoyl-[acp] + Malonyl-[acyl-carrier protein] => 3-Oxodecanoyl-[acp]. Octanoyl-[acp] + Malonyl-[acyl-carrier protein] <=> 3-Oxodecanoyl-[acp] + CO2 + Acyl-carrier protein (R04960, EC 2.3.1.179, 2.3.1.41). Catalysed by 3-oxoacyl-[acyl-carrier-protein] synthase I: fabB; 3-oxoacyl-[acyl-carrier-protein] synthase II: fabF.
(14) 3-Oxodecanoyl-[acp] <=> (3R)-3-Hydroxydecanoyl-[acyl-carrier protein]. Reaction R04534.
(15) (3R)-3-Hydroxydecanoyl-[acyl-carrier protein] <=> trans-Dec-2-enoyl-[acp]. (3R)-3-Hydroxydecanoyl-[acyl-carrier protein] <=> trans-Dec-2-enoyl-[acp] + H2O (R04535, EC 4.2.1.59). Catalysed by 3-hydroxyacyl-[acyl-carrier protein] dehydratase / trans-2-decenoyl-[acyl-carrier protein] isomerase: fabA; 3-hydroxyacyl-[acyl-carrier-protein] dehydratase: fabZ.
(16) trans-Dec-2-enoyl-[acp] <=> Decanoyl-[acp]. Decanoyl-[acp] + NAD+ <=> trans-Dec-2-enoyl-[acp] + NADH + H+ (R04961, EC 1.3.1.9). Catalysed by enoyl-[acyl-carrier protein] reductase I: fabI. Alternatively: Decanoyl-[acp] + NADP+ <=> trans-Dec-2-enoyl-[acp] + NADPH + H+ (R04962, EC 1.3.1.10). Catalysed by enoyl-[acyl-carrier protein] reductase I: fabI.
(17) Decanoyl-[acp] + Malonyl-[acyl-carrier protein] => 3-Oxododecanoyl-[acp]. Decanoyl-[acp] + Malonyl-[acyl-carrier protein] <=> 3-Oxododecanoyl-[acp] + CO2 + Acyl-carrier protein (R04963, EC 2.3.1.179, 2.3.1.41). Catalysed by 3-oxoacyl-[acyl-carrier-protein] synthase I: fabB; 3-oxoacyl-[acyl-carrier-protein] synthase II: fabF.
(18) 3-Oxododecanoyl-[acp] <=> (3R)-3-Hydroxydodecanoyl-[acyl-carrier protein]. Reaction R04964.
(19) (3R)-3-Hydroxydodecanoyl-[acyl-carrier protein] <=> trans-Dodec-2-enoyl-[acp]. (3R)-3-Hydroxydodecanoyl-[acyl-carrier protein] <=> trans-Dodec-2-enoyl-[acp] + H2O (R04965, EC 4.2.1.59). Catalysed by 3-hydroxyacyl-[acyl-carrier protein] dehydratase / trans-2-decenoyl-[acyl-carrier protein] isomerase: fabA; 3-hydroxyacyl-[acyl-carrier-protein] dehydratase: fabZ.
(20) trans-Dodec-2-enoyl-[acp] <=> Dodecanoyl-[acyl-carrier protein]. Dodecanoyl-[acyl-carrier protein] + NAD+ <=> trans-Dodec-2-enoyl-[acp] + NADH + H+ (R04724, EC 1.3.1.9). Catalysed by enoyl-[acyl-carrier protein] reductase I: fabI. Alternatively: Dodecanoyl-[acyl-carrier protein] + NADP+ <=> trans-Dodec-2-enoyl-[acp] + NADPH + H+ (R04725, EC 1.3.1.10). Catalysed by enoyl-[acyl-carrier protein] reductase I: fabI.
(21) Dodecanoyl-[acyl-carrier protein] + Malonyl-[acyl-carrier protein] => 3-Oxotetradecanoyl-[acp]. Dodecanoyl-[acyl-carrier protein] + Malonyl-[acyl-carrier protein] <=> 3-Oxotetradecanoyl-[acp] + CO2 + Acyl-carrier protein (R04726, EC 2.3.1.179, 2.3.1.41). Catalysed by 3-oxoacyl-[acyl-carrier-protein] synthase I: fabB; 3-oxoacyl-[acyl-carrier-protein] synthase II: fabF.
(22) 3-Oxotetradecanoyl-[acp] <=> (3R)-3-Hydroxytetradecanoyl-[acyl-carrier protein]. Reaction R04566.
(23) (3R)-3-Hydroxytetradecanoyl-[acyl-carrier protein] <=> trans-Tetradec-2-enoyl-[acp]. (3R)-3-Hydroxytetradecanoyl-[acyl-carrier protein] <=> trans-Tetradec-2-enoyl-[acp] + H2O (R04568, EC 4.2.1.59). Catalysed by 3-hydroxyacyl-[acyl-carrier protein] dehydratase / trans-2-decenoyl-[acyl-carrier protein] isomerase: fabA; 3-hydroxyacyl-[acyl-carrier-protein] dehydratase: fabZ.
(24) trans-Tetradec-2-enoyl-[acp] <=> Tetradecanoyl-[acp]. Tetradecanoyl-[acp] + NAD+ <=> trans-Tetradec-2-enoyl-[acp] + NADH + H+ (R04966, EC 1.3.1.9). Catalysed by enoyl-[acyl-carrier protein] reductase I: fabI. Alternatively: Tetradecanoyl-[acp] + NADP+ <=> trans-Tetradec-2-enoyl-[acp] + NADPH + H+ (R04967, EC 1.3.1.10). Catalysed by enoyl-[acyl-carrier protein] reductase I: fabI.
(25) Tetradecanoyl-[acp] + Malonyl-[acyl-carrier protein] => 3-Oxohexadecanoyl-[acp]. Tetradecanoyl-[acp] + Malonyl-[acyl-carrier protein] <=> 3-Oxohexadecanoyl-[acp] + CO2 + Acyl-carrier protein (R04968, EC 2.3.1.179, 2.3.1.41). Catalysed by 3-oxoacyl-[acyl-carrier-protein] synthase I: fabB; 3-oxoacyl-[acyl-carrier-protein] synthase II: fabF.
(26) 3-Oxohexadecanoyl-[acp] <=> (3R)-3-Hydroxypalmitoyl-[acyl-carrier protein]. Reaction R04543.
(27) (3R)-3-Hydroxypalmitoyl-[acyl-carrier protein] <=> trans-Hexadec-2-enoyl-[acp]. (3R)-3-Hydroxypalmitoyl-[acyl-carrier protein] <=> trans-Hexadec-2-enoyl-[acp] + H2O (R04544, EC 4.2.1.59). Catalysed by 3-hydroxyacyl-[acyl-carrier protein] dehydratase / trans-2-decenoyl-[acyl-carrier protein] isomerase: fabA; 3-hydroxyacyl-[acyl-carrier-protein] dehydratase: fabZ.
(28) trans-Hexadec-2-enoyl-[acp] <=> Hexadecanoyl-[acp]. Hexadecanoyl-[acp] + NAD+ <=> trans-Hexadec-2-enoyl-[acp] + NADH + H+ (R04969, EC 1.3.1.9). Catalysed by enoyl-[acyl-carrier protein] reductase I: fabI. Alternatively: Hexadecanoyl-[acp] + NADP+ <=> trans-Hexadec-2-enoyl-[acp] + NADPH + H+ (R04970, EC 1.3.1.10). Catalysed by enoyl-[acyl-carrier protein] reductase I: fabI.

Fatty acid biosynthesis, initiation (module M00082, partly present):
(1) Acetyl-CoA <=> Malonyl-CoA. ATP + Acetyl-CoA + HCO3- <=> ADP + Orthophosphate + Malonyl-CoA (R00742, EC 6.4.1.2). Catalysed by acetyl-CoA carboxylase, biotin carboxylase subunit: accC (JI723_16670); acetyl-CoA carboxylase carboxyl transferase subunit alpha: accA (JI723_10530), accA (JI723_15670); acetyl-CoA carboxylase carboxyl transferase subunit beta: accD (JI723_07940); acetyl-CoA carboxylase biotin carboxyl carrier protein: accB (JI723_16665).
(2) Malonyl-CoA => Malonyl-[acyl-carrier protein]. Malonyl-CoA + Acyl-carrier protein <=> CoA + Malonyl-[acyl-carrier protein] (R01626, EC 2.3.1.39). Catalysed by [acyl-carrier-protein] S-malonyltransferase: fabD (JI723_08785).
(3) From the substrate of step 1: Acetyl-CoA => Acetyl-[acyl-carrier protein]. Reaction R01624.
(4) Acetyl-[acyl-carrier protein] + Malonyl-[acyl-carrier protein] => Acetoacetyl-[acp]. Reaction R04355 (fabB, fabF), as in step 1 of module M00083.

Further reactions:
Hexadecanoic acid => Palmitoyl-CoA. ATP + Hexadecanoic acid + CoA <=> AMP + Palmitoyl-CoA + Diphosphate (R01280, EC 6.2.1.3). Catalysed by long-chain-fatty-acid---CoA ligase: fadD (JI723_10870).
Acyl-[acyl-carrier protein] + Malonyl-[acyl-carrier protein] => 3-Oxoacyl-[acyl-carrier protein]. Acyl-[acyl-carrier protein] + Malonyl-[acyl-carrier protein] <=> 3-Oxoacyl-[acyl-carrier protein] + CO2 + Acyl-carrier protein (R02768, EC 2.3.1.179, 2.3.1.41). Catalysed by 3-oxoacyl-[acyl-carrier-protein] synthase I: fabB; 3-oxoacyl-[acyl-carrier-protein] synthase II: fabF.
(3R)-3-Hydroxyacyl-[acyl-carrier protein] <=> trans-2,3-Dehydroacyl-[acyl-carrier protein]. (3R)-3-Hydroxyacyl-[acyl-carrier protein] <=> trans-2,3-Dehydroacyl-[acyl-carrier protein] + H2O (R10208, EC 4.2.1.59). Catalysed by 3-hydroxyacyl-[acyl-carrier protein] dehydratase / trans-2-decenoyl-[acyl-carrier protein] isomerase: fabA; 3-hydroxyacyl-[acyl-carrier-protein] dehydratase: fabZ.
trans-2,3-Dehydroacyl-[acyl-carrier protein] <=> Acyl-[acyl-carrier protein]. Acyl-[acyl-carrier protein] + NAD+ <=> trans-2,3-Dehydroacyl-[acyl-carrier protein] + NADH + H+ (R01403, EC 1.3.1.9). Catalysed by enoyl-[acyl-carrier protein] reductase I: fabI.
trans-2,3-Dehydroacyl-[acyl-carrier protein] <=> Acyl-[acyl-carrier protein]. Acyl-[acyl-carrier protein] + NADP+ <=> trans-2,3-Dehydroacyl-[acyl-carrier protein] + NADPH + H+ (R01404, EC 1.3.1.10). Catalysed by enoyl-[acyl-carrier protein] reductase I: fabI.
Hexadecanoyl-[acp] + Malonyl-[acyl-carrier protein] => 3-Oxostearoyl-[acp]. Hexadecanoyl-[acp] + Malonyl-[acyl-carrier protein] <=> 3-Oxostearoyl-[acp] + Acyl-carrier protein + CO2 (R07762, EC 2.3.1.179, 2.3.1.41). Catalysed by 3-oxoacyl-[acyl-carrier-protein] synthase I: fabB; 3-oxoacyl-[acyl-carrier-protein] synthase II: fabF.
(3R)-3-Hydroxyoctadecanoyl-[acyl-carrier protein] <=> (2E)-Octadecenoyl-[acp]. (3R)-3-Hydroxyoctadecanoyl-[acyl-carrier protein] <=> (2E)-Octadecenoyl-[acp] + H2O (R07764, EC 2.3.1.-, 4.2.1.-). Catalysed by 3-hydroxyacyl-[acyl-carrier-protein] dehydratase: fabZ.
(2E)-Octadecenoyl-[acp] <=> Octadecanoyl-[acyl-carrier protein]. (2E)-Octadecenoyl-[acp] + NADH + H+ <=> Octadecanoyl-[acyl-carrier protein] + NAD+ (R07765, EC 1.3.1.9). Catalysed by enoyl-[acyl-carrier protein] reductase I: fabI.
trans-Dec-2-enoyl-[acp] <=> cis-Dec-3-enoyl-[acp] (R07639, EC 5.3.3.14). Catalysed by 3-hydroxyacyl-[acyl-carrier protein] dehydratase / trans-2-decenoyl-[acyl-carrier protein] isomerase: fabA.
Long-chain fatty acid => Long-chain acyl-CoA. ATP + Long-chain fatty acid + CoA <=> AMP + Diphosphate + Long-chain acyl-CoA (R00390, EC 6.2.1.3). Catalysed by long-chain-fatty-acid---CoA ligase: fadD.

Modules complete in this genome:
beta-Oxidation, acyl-CoA synthesis (M00086)
Fatty acid biosynthesis, elongation (M00083)
